# Cell wall organisation > cutin and suberin > cuticular lipid formation > alkane-forming pathway > CER1-CER3 alkane-forming complex > electron supply module

Organism: Actinidia chinensis
Source: MapMan bin assignment (PLAZA 5.0)

Cell wall organisation > cutin and suberin > cuticular lipid formation > alkane-forming pathway > CER1-CER3 alkane-forming complex > electron supply module > NADH:cytochrome-b5 reductase (CBR) (2):
Actinidia18376, Actinidia37832

Cell wall organisation > cutin and suberin > cuticular lipid formation > alkane-forming pathway > CER1-CER3 alkane-forming complex > electron supply module > electron shuttle hemoprotein (Cyt-b5) (10):
Actinidia06127, Actinidia08679, Actinidia10181, Actinidia13060, Actinidia16151, Actinidia28099, Actinidia28510, Actinidia30076, Actinidia37595, Actinidia39964

Identifier: 21.9.1.7.1.3
Parent bin: Cell wall organisation > cutin and suberin > cuticular lipid formation > alkane-forming pathway > CER1-CER3 alkane-forming complex
Child terms with annotated genes: Cell wall organisation > cutin and suberin > cuticular lipid formation > alkane-forming pathway > CER1-CER3 alkane-forming complex > electron supply module > NADH:cytochrome-b5 reductase (CBR) (2); Cell wall organisation > cutin and suberin > cuticular lipid formation > alkane-forming pathway > CER1-CER3 alkane-forming complex > electron supply module > electron shuttle hemoprotein (Cyt-b5) (10)
